Nucleotide excision repair - Ferruginibacter albus
KEGG pathway fei03420
Organism: Ferruginibacter albus (Prokaryotes > Bacteria > Bacteroidota > Ferruginibacter)
Derived from the reference map by orthology, which does not show that the pathway is active here.
Class: Genetic Information Processing > Replication and repair

Nucleotide excision repair (NER) is a mechanism to recognize and repair bulky DNA damage caused by compounds, environmental carcinogens, and exposure to UV-light. In humans hereditary defects in the NER pathway are linked to at least three diseases: xeroderma pigmentosum (XP), Cockayne syndrome (CS), and trichothiodystrophy (TTD). The repair of damaged DNA involves at least 30 polypeptides within two different sub-pathways of NER known as transcription-coupled repair (TCR-NER) and global genome repair (GGR-NER). TCR refers to the expedited repair of lesions located in the actively transcribed strand of genes by RNA polymerase II (RNAP II). In GGR-NER the first step of damage recognition involves XPC-hHR23B complex together with XPE complex (in prokaryotes, uvrAB complex). The following steps of GGR-NER and TCR-NER are similar.

Genes
* mfd (K9M53_14490): transcription-repair coupling factor [K03723; EC 5.6.2.4]
* uvrA (K9M53_01930): excinuclease ABC subunit UvrA [K03701]
* uvrA (K9M53_14205): excinuclease ABC subunit UvrA [K03701]
* uvrB (K9M53_15215): excinuclease ABC subunit UvrB [K03702]
* uvrC (K9M53_14035): excinuclease ABC subunit UvrC [K03703]
* K9M53_00205: UvrD-helicase domain-containing protein [K03657; EC 5.6.2.4]
* K9M53_00595: ATP-dependent helicase [K03657; EC 5.6.2.4]
* K9M53_15450: UvrD-helicase domain-containing protein [K03657; EC 5.6.2.4]
* polA (K9M53_15285): DNA polymerase I [K02335; EC 2.7.7.7]
* ligA (K9M53_00985): NAD-dependent DNA ligase LigA [K01972; EC 6.5.1.2]
